Organism: Candidatus Nitrosocosmicus arcticus. Proteins placed by automatic annotation (unreviewed entries).

Sub-pathway: (S)-dihydroorotate from bicarbonate
Step 2 of 3: aspartate carbamoyltransferase (EC 2.1.3.2). Genes: pyrB (NARC_130093, A0A557ST33)
  carbamoyl phosphate + L-aspartate = N-carbamoyl-L-aspartate + phosphate + H(+) [RHEA:20013]

Sub-pathway: UMP from orotate
Step 1 of 2: orotate phosphoribosyltransferase (EC 2.4.2.10). Genes: pyrE (NARC_220022, A0A557SR19)
  orotidine 5'-phosphate + diphosphate = orotate + 5-phospho-alpha-D-ribose 1-diphosphate [RHEA:10380]
Step 2 of 2: orotidine-5'-phosphate decarboxylase (EC 4.1.1.23). Genes: pyrF (NARC_150108, A0A557SSD1)
  orotidine 5'-phosphate + H(+) = UMP + CO2 [RHEA:11596]

Not placed at a step:
Member. Genes: pyrD (NARC_10025, A0A557SYD8)
  (S)-dihydroorotate + A = orotate + AH2 [RHEA:18073]

Pathway: UMP biosynthesis via de novo pathway (pyrimidine metabolism) in Candidatus Nitrosocosmicus arcticus.
